# Sesquiterpenoid and triterpenoid biosynthesis - Purpureocillium takamizusanense
KEGG pathway ptkz00909
Organism: Purpureocillium takamizusanense (Eukaryotes > Fungi > Ascomycetes > Sordariomycetes)
Derived from the reference map by orthology, which does not show that the pathway is active here.
Class: Metabolism > Metabolism of terpenoids and polyketides

Sesquiterpenoids (C15 terpenoids) are a group of terpenoids consisting of three isoprene units. They are derive from farnesyl diphosphate (FPP) and can be cyclized to produce various skeletal structures. Sesquiterpenoid biosynthesis begins with the loss of diphosphate from FPP under the action of sesquiterpene synthesis enzymes, generating an allylic cation that is highly susceptible to intramolecular attacks. Cyclization of the farnesyl cation may take place onto either of the remaining double bonds with the result that 6-, 10-, or 11-membered rings may be formed. Many sesquiterpenoids have been isolated from plants, fungi, marine organisms, and Streptomyces species. This map shows a few examples of acyclic and cyclic sesquiterpenoids.

Reactions:
trans,trans-Farnesyl diphosphate => Presqualene diphosphate. 2 trans,trans-Farnesyl diphosphate <=> Diphosphate + Presqualene diphosphate (R00702, EC 2.5.1.21). Catalysed by farnesyl-diphosphate farnesyltransferase: ERG9 (JDV02_009032).
Presqualene diphosphate => Squalene. Presqualene diphosphate + NADPH + H+ <=> Diphosphate + Squalene + NADP+ (R02872, EC 2.5.1.21). Catalysed by farnesyl-diphosphate farnesyltransferase: ERG9.
Squalene => (S)-2,3-Epoxysqualene. Squalene + Oxygen + [Reduced NADPH---hemoprotein reductase] <=> (S)-2,3-Epoxysqualene + [Oxidized NADPH---hemoprotein reductase] + H2O (R02874, EC 1.14.14.17). Catalysed by squalene monooxygenase: ERG1 (JDV02_000201).
Squalene <=> Diploptene (R07322, EC 5.4.99.17). Catalysed by squalene-hopene/tetraprenyl-beta-curcumene cyclase: JDV02_008633.
Squalene => Diplopterol. Squalene + H2O <=> Diplopterol (R07323, EC 4.2.1.129). Catalysed by squalene-hopene/tetraprenyl-beta-curcumene cyclase: JDV02_008633.
